MapMan bin: Protein translocation > nucleus > nucleocytoplasmic transport > nuclear pore complex (NPC) > central subcomplex > nucleoporin (NUP58)
Species: Eragrostis curvula
Database: MapMan bin assignment (PLAZA 5.0)
Identifier: 23.5.1.1.6.3
Parent bin: Protein translocation > nucleus > nucleocytoplasmic transport > nuclear pore complex (NPC) > central subcomplex

Genes assigned to this bin (3):
- EJB05_04308
- EJB05_43295
- EJB05_57630
